Organism: Oryza sativa Japonica Group
Source: MapMan bin assignment (MapMan store resource 541)

Genes assigned to this bin (1):
- LOC4327345 (phosphoribosylaminoimidazole carboxylase, chloroplastic)

MapMan bin: Nucleotide metabolism > purines > ribonucleotide (RN) anabolism > aminoimidazole RN carboxylase (PUR6)
Identifier: 6.1.1.6
Parent bin: Nucleotide metabolism > purines > ribonucleotide (RN) anabolism
